Organism: Nocardia mexicana. Proteins placed by automatic annotation (unreviewed entries).

Sub-pathway: alpha-ribazole from 5,6-dimethylbenzimidazole
Step 1 of 2: nicotinate-nucleotide--dimethylbenzimidazole phosphoribosyltransferase (EC 2.4.2.21). Genes: cobT (DFR68_106445, A0A370H2F2)
  5,6-dimethylbenzimidazole + nicotinate beta-D-ribonucleotide = alpha-ribazole 5'-phosphate + nicotinate + H(+) [RHEA:11196]

Pathway: alpha-ribazole biosynthesis (nucleoside biosynthesis) in Nocardia mexicana.
